Organism: Digitaria exilis
Source: MapMan bin assignment (PLAZA 5.0)

Genes assigned to this bin (7):
Dexi1A01G0029240 Dexi1B01G0026230 Dexi4A01G0009050 Dexi4B01G0009400 Dexi5B01G0022400 DexiUA01G0019480 DexiUA01G0022410

MapMan bin: Lipid metabolism > sphingolipid biosynthesis > sphingobase hydroxylase (SBH)
Identifier: 5.4.4
Parent bin: Lipid metabolism > sphingolipid biosynthesis
